Organism: Zea mays
Source: MapMan bin assignment (MapMan store resource 537)

C1-class protease (29):
LOC107546781, LOC541654, LOC103627649, LOC100273952, LOC103646791, LOC100283748, LOC542701, LOC100283896, LOC103629966, LOC103647465, LOC100037824, LOC103646785, Zm00001d006364, LOC542451, LOC100274134, LOC100284926, LOC100283433, LOC103646794, LOC100191670, LOC103641507, LOC100273000, LOC103638252, LOC103638253, LOC100282514, LOC100283284,
LOC100283826, LOC100283781, LOC100191602, LOC103634895

C2-class calcium-activated protease (1):
- LOC542509 (defective kernel 1)

C13-class asparaginyl endopeptidase (5):
LOC100192667 LOC100286140 LOC542001 LOC542077 LOC542609

C15-class pyrrolidone-carboxylate (3):
- LOC103635345 (uncharacterized LOC103635345)
- LOC100276484 (pyrrolidone-carboxylate peptidase)
- LOC100283087 (pyrrolidone carboxyl peptidase)

C26-class gamma-glutamyl (6):
LOC103647442, Zm00001d031085, Zm00001d030802, LOC100284196, LOC100284640, LOC103654868

C50-class protease separase (1):
LOC103654220

C97-class (13):
LOC100272295 LOC100501775 LOC103638177 LOC100283076 LOC103626173 LOC100191813 LOC100285913 LOC100216975 LOC100278715 LOC100283457 LOC100193170 LOC100276728 LOC100282449

MapMan bin: Protein homeostasis > proteolysis > cysteine-type peptidase activities
Identifier: 19.4.1
Parent bin: Protein homeostasis > proteolysis
Child terms with annotated genes: Protein homeostasis > proteolysis > cysteine-type peptidase activities > C1-class protease (Papain) (29); Protein homeostasis > proteolysis > cysteine-type peptidase activities > C2-class calcium-activated protease (Phytocalpain) (1); Protein homeostasis > proteolysis > cysteine-type peptidase activities > C13-class asparaginyl endopeptidase (Legumain) (5); Protein homeostasis > proteolysis > cysteine-type peptidase activities > C15-class pyrrolidone-carboxylate peptidase (3); Protein homeostasis > proteolysis > cysteine-type peptidase activities > C26-class gamma-glutamyl peptidase (6); Protein homeostasis > proteolysis > cysteine-type peptidase activities > C50-class protease separase (AESP) (1); Protein homeostasis > proteolysis > cysteine-type peptidase activities > C97-class peptidase (PPPDE) (13)
